Organism: Lotus japonicus
Source: MapMan bin assignment (PLAZA 5.0)

Genes assigned to this bin (1):
- Lj4g0007172

MapMan bin: Protein translocation > endoplasmic reticulum > co-translational insertion system > SRP (signal recognition particle) complex > component SRP72
Identifier: 23.3.1.1.2
Parent bin: Protein translocation > endoplasmic reticulum > co-translational insertion system > SRP (signal recognition particle) complex
